Organism: Meinhardsimonia xiamenensis. Proteins placed by automatic annotation (unreviewed entries).

Sub-pathway: pyridoxal 5'-phosphate from pyridoxine 5'-phosphate
Step 1 of 1: pyridoxal 5'-phosphate synthase (EC 1.4.3.5). Genes: pdxH (SAMN05216257_102382, A0A1G9B457)
  pyridoxine 5'-phosphate + O2 = pyridoxal 5'-phosphate + H2O2 [RHEA:15149]
  pyridoxamine 5'-phosphate + O2 + H2O = pyridoxal 5'-phosphate + H2O2 + NH4(+) [RHEA:15817]

Pathway: pyridoxal 5'-phosphate salvage (cofactor metabolism) in Meinhardsimonia xiamenensis.
